[NiFe] hydrogenase maturation in Paraburkholderia polaris

Class: Protein modification. Proteins placed by automatic annotation (unreviewed entries).

Member. Genes: hypF (HHL24_04655, A0A848ICG8)
  C-terminal L-cysteinyl-[HypE protein] + carbamoyl phosphate + ATP + H2O = C-terminal S-carboxamide-L-cysteinyl-[HypE protein] + AMP + phosphate + diphosphate + H(+) [RHEA:55636]
